MapMan bin: Lipid metabolism > glycerolipid biosynthesis > phosphatidylcholine > phosphatidylcholine:diacylglycerol cholinephosphotransferase (PDCT)
Species: Erigeron canadensis
Database: MapMan bin assignment (PLAZA 5.0)
Identifier: 5.2.5.7
Parent bin: Lipid metabolism > glycerolipid biosynthesis > phosphatidylcholine

Genes assigned to this bin (1):
- ECA232G2164
